Target: BLOC1S2
Organism: Homo sapiens
Evidence: text mining, prediction, high-throughput screens or automatic expansion of pathway diagrams; not curated as such by hand
Identifier: Q6QNY1
Protein name: Biogenesis of lysosome-related organelles complex 1 subunit 2

Text-mined or predicted regulation:
E2F4 (Transcription factor E2F4) regulates transcription of BLOC1S2 [HTRIdb, PAZAR, DoRothEA confidence D; PMID 17531812]
Transcription factors without a cited paper, each regulates transcription of BLOC1S2: ETS1, HNF4A, TP53 [PAZAR, DoRothEA confidence D]